Alternate Carbon Metabolism in Salinispora tropica CNB 440
Subsystem of EMBL GEMs Salinispora tropica CNB 440, a genome-scale metabolic model of Salinispora tropica CNB 440. It holds 78 reactions and 79 genes.
The model file names no subsystems; reactions are grouped by the subsystem or pathway that their identifiers have in BiGG, VMH, KEGG or MetaCyc, so a group may be only a fragment of its pathway.

1. S-Propane-1,2-diol facilitated transport (12PPDt)
   (S)-Propane-1,2-diol [extracellular space] <=> (S)-Propane-1,2-diol [cytosol]
   Genes: WP_011904414.1

2. Lacaldehyde reductase (S-propane-1,2-diol forming) (LCARS), EC 1.1.1.77
   H+ + L-Lactaldehyde + NADH <=> (S)-Propane-1,2-diol + NAD+  (cytosol)
   Genes: WP_011904000.1

3. 2hh24dd hydratase (2HH24DDH1)
   H2O + 2-Hydroxyhepta-2-4-dienedioate => 2,4-Dihydroxyhept-2-enedioate  (cytosol)

4. 2,4-dihydroxyhept-2-ene-1,7-dioic acid aldolase (DHEDAA), EC 4.1.2.52
   2,4-Dihydroxyhept-2-enedioate => Pyruvate + Succinic semialdehyde  (cytosol)

5. Methylisocitrate lyase (MCITL2), EC 4.1.3.30
   Methylisocitrate <=> Pyruvate + Succinate  (cytosol)
   Genes: WP_011905502.1 or WP_012013646.1

6. 3-hydroxycinnamate hydroxylase (3HCINNMH), EC 1.14.13.127
   3-hydroxycinnamic acid + H+ + NADH + O2 => 2,3-dihydroxicinnamic acid + H2O + NAD+  (cytosol)
   Genes: WP_011905074.1

7. 2,3-dihydroxycinnamate 1,2-dioxygenase (DHCINDO), EC 1.13.11.16
   2,3-dihydroxicinnamic acid + O2 => H+ + 2-hydroxy-6-ketononatrienedioate  (cytosol)

8. 2-hydroxy-6-ketononotrienedioate hydrolase (HKNTDH), EC 3.7.1.14
   H2O + 2-hydroxy-6-ketononatrienedioate => Fumarate + H+ + 2-Oxopent-4-enoate  (cytosol)
   Genes: WP_026274842.1

9. 2-oxopent-4-enoate hydratase (OP4ENH), EC 4.2.1.80
   H2O + 2-Oxopent-4-enoate => 4-Hydroxy-2-oxopentanoate  (cytosol)
   Genes: WP_012014730.1 or WP_012014733.1

10. 4-hydroxy-2-oxopentanoate aldolase (HOPNTAL), EC 4.1.3.39
   4-Hydroxy-2-oxopentanoate => Acetaldehyde + Pyruvate  (cytosol)
   Genes: WP_012014731.1

11. Aldehyde dehydrogenase (acetaldehyde, NAD) (ALDD2x), EC 1.2.1.5
   Acetaldehyde + H2O + NAD+ => Acetate + 2 H+ + NADH  (cytosol)
   Genes: WP_011904000.1 or WP_011904738.1 or WP_011904868.1 or WP_011905465.1 or WP_012014062.1 or WP_026274851.1 or WP_029125245.1

12. Aldehyde dehydrogenase (acetaldehyde, NADP) (ALDD2y), EC 1.2.1.5
   Acetaldehyde + H2O + NADP+ => Acetate + 2 H+ + NADPH  (cytosol)
   Genes: WP_011904868.1

13. 3-(3-hydroxy-phenyl)propionate hydroxylase (3HPPPNH), EC 1.14.13.127
   3-(3-hydroxy-phenyl)propionate + H+ + NADH + O2 => 3-(2,3-Dihydroxyphenyl)propanoate + H2O + NAD+  (cytosol)
   Genes: WP_011905074.1

14. 2,3-dihydroxypheylpropionate 1,2-dioxygenase (HPPPNDO), EC 1.13.11.16
   3-(2,3-Dihydroxyphenyl)propanoate + O2 => H+ + 2-Hydroxy-6-oxonona-2,4-diene-1,9-dioate  (cytosol)

15. 2-hydroxy-6-ketonona-2,4-dienedioic acid hydrolase (HKNDDH), EC 3.7.1.14
   H2O + 2-Hydroxy-6-oxonona-2,4-diene-1,9-dioate => H+ + 2-Oxopent-4-enoate + Succinate  (cytosol)
   Genes: WP_026274842.1

16. 5-dehydro-D-gluconate reductase (5DGLCNR), EC 1.1.1.69
   5-Dehydro-D-gluconate + H+ + NADPH <=> D-Gluconate + NADP+  (cytosol)
   Genes: WP_020678837.1

17. Gluconokinase (GNK), EC 2.7.1.12
   ATP + D-Gluconate => 6-Phospho-D-gluconate + ADP + H+  (cytosol)
   Genes: WP_026275230.1

18. N-acetylmuramate 6-phosphate hydrolase (ACM6PH), EC 4.2.1.126
   N-acetylmuramate 6-phosphate + H2O => N-Acetyl-D-glucosamine 6-phosphate + D-Lactate  (cytosol)

19. N-acetylglucosamine-6-phosphate deacetylase (AGDC), EC 3.5.1.25
   N-Acetyl-D-glucosamine 6-phosphate + H2O => Acetate + D-Glucosamine 6-phosphate  (cytosol)
   Genes: WP_011904166.1

20. Glucosamine-6-phosphate deaminase (G6PDA), EC 3.5.99.6
   D-Glucosamine 6-phosphate + H2O => D-Fructose 6-phosphate + Ammonium  (cytosol)
   Genes: WP_011904168.1

21. Mannose-6-phosphate isomerase (MAN6PI), EC 5.3.1.8
   D-Mannose 6-phosphate <=> D-Fructose 6-phosphate  (cytosol)
   Genes: WP_011904875.1 or WP_026275132.1

22. Alcohol dehydrogenase (methanol) (ALCD1), EC 1.1.1.244
   Methanol + NAD+ <=> Formaldehyde + H+ + NADH  (cytosol)

23. Alcohol dehydrogenase (glycerol) (ALCD19), EC 1.1.1.72
   D-Glyceraldehyde + H+ + NADH <=> Glycerol + NAD+  (cytosol)
   Genes: WP_012013825.1

24. Glycerol kinase (GLYK), EC 2.7.1.30
   ATP + Glycerol => ADP + Glycerol 3-phosphate + H+  (cytosol)
   Genes: WP_011904413.1 or WP_011904416.1

25. Glycerol-3-phosphatase (G3PT), EC 3.1.3.21
   Glycerol 3-phosphate + H2O => Glycerol + Phosphate  (cytosol)
   Genes: WP_012015535.1

26. Aldehyde dehydrogenase (phenylacetaldehyde, NAD) (ALDD19xr), EC 1.2.1.5
   H2O + NAD+ + Phenylacetaldehyde <=> 2 H+ + NADH + Phenylacetic acid  (cytosol)
   Genes: WP_029125245.1

27. Phenylacetate-CoA ligase (PACCOAL), EC 6.2.1.30
   ATP + CoA + Phenylacetic acid => AMP + Phenylacetyl-CoA + Diphosphate  (cytosol)
   Genes: WP_011904946.1

28. Ring 1,2-phenylacetyl-CoA epoxidase (NADPH) (PACCOAE)
   H+ + NADPH + O2 + Phenylacetyl-CoA => H2O + NADP+ + Ring 1,2-epoxyphenylacetyl-CoA  (cytosol)

29. Ring 1,2-epoxyphenylacetyl-CoA isomerase (oxepin-CoA forming) (REPHACCOAI)
   Ring 1,2-epoxyphenylacetyl-CoA <=> 2-oxepin-2(3H)-ylideneacetyl-CoA  (cytosol)
   Genes: WP_011904618.1

30. Oxepin-CoA hydrolase/ 3-oxo-5,6-dehydrosuberyl-CoA semialdehyde dehydrogenase (NADP+) (OXCOAHDH)
   2-oxepin-2(3H)-ylideneacetyl-CoA + 2 H2O + NADP+ => 3-oxo-5,6-dehydrosuberyl-CoA + 2 H+ + NADPH  (cytosol)

31. 3-oxo-5,6-dehydrosuberyl-CoA thiolase (OXDHCOAT), EC 2.3.1.223
   3-oxo-5,6-dehydrosuberyl-CoA + CoA => 2,3-dehydroadipyl-CoA + Acetyl-CoA  (cytosol)
   Genes: WP_011904618.1 and WP_011905258.1

32. 2,3-dehydroadipyl-CoA hydratase (DHACOAH), EC 4.2.1.17
   2,3-dehydroadipyl-CoA + H2O <=> (3S)-3-Hydroxyadipyl-CoA  (cytosol)
   Genes: WP_011905424.1 or WP_012013865.1

33. 3-hydroxyadipyl-CoA dehydrogenase (NAD+) (HADPCOADH3), EC 1.1.1.35
   (3S)-3-Hydroxyadipyl-CoA + NAD+ <=> H+ + NADH + 3-Oxoadipyl-CoA  (cytosol)

34. Aldehyde dehydrogenase (propanal, NADP) (ALDD3y)
   H2O + NADP+ + Propanal => 2 H+ + NADPH + Propionate (n-C3:0)  (cytosol)
   Genes: WP_011904868.1

35. Acetate-CoA ligase (ADP-forming) (ACCOAL), EC 6.2.1.13
   ATP + CoA + Propionate (n-C3:0) => ADP + Phosphate + Propanoyl-CoA  (cytosol)
   Genes: WP_011904848.1

36. 2-methylcitrate synthase (MCITS), EC 2.3.3.5
   H2O + Oxaloacetate + Propanoyl-CoA => 2-Methylcitrate + CoA + H+  (cytosol)

37. Aldehyde dehydrogenase (butanal, NAD) (ALDD4)
   Butanal + H2O + NAD+ => Butyrate (n-C4:0) + 2 H+ + NADH  (cytosol)
   Genes: WP_011904738.1

38. Allantoate amidohydrolase (ALLTAMH), EC 3.5.3.9
   Allantoate + 2 H+ + 2 H2O => CO2 + 2 Ammonium + (-)-Ureidoglycolate  (cytosol)
   Genes: WP_011905012.1

39. L-arabinose isomerase (ARAI), EC 5.3.1.4
   L-Arabinose <=> L-Ribulose  (cytosol)

40. L-ribulokinase (L-ribulose) (RBK_L1), EC 2.7.1.16
   ATP + L-Ribulose => ADP + H+ + L-Ribulose 5-phosphate  (cytosol)

41. L-ribulose-phosphate 4-epimerase (RBP4E), EC 5.1.3.4
   L-Ribulose 5-phosphate <=> D-Xylulose 5-phosphate  (cytosol)
   Genes: WP_012014010.1

42. Arginine deiminase (ARGDr), EC 3.5.3.6
   L-Arginine + H2O => L-Citrulline + Ammonium  (cytosol)
   Genes: WP_012014882.1 or WP_012015709.1

43. 6-phospho-beta-glucosidase (BGLA1)
   H2O + 6pgg c => D-Glucose 6-phosphate + D-Glucose  (cytosol)
   Genes: WP_011905458.1

44. Phosphoglucomutase (PGMT), EC 5.4.2.5
   D-Glucose 1-phosphate <=> D-Glucose 6-phosphate  (cytosol)
   Genes: WP_011905194.1 or WP_011905596.1 or WP_012015170.1

45. Alpha,alpha-trehalose-phosphate synthase (UDP-forming) (TRE6PS), EC 2.4.1.15
   D-Glucose 6-phosphate + UDPglucose => H+ + Alpha,alpha'-Trehalose 6-phosphate + UDP  (cytosol)
   Genes: WP_026275429.1

46. Trehalose-phosphatase (TRE6PP), EC 3.1.3.12
   H2O + Alpha,alpha'-Trehalose 6-phosphate => Phosphate + Trehalose  (cytosol)
   Genes: WP_012014750.1 or (WP_011904775.1 and WP_018830883.1)

47. Maltose trehalose isomerase (MTI), EC 5.4.99.16
   Trehalose <=> Maltose  (cytosol)

48. Xylose isomerase (XYLI2), EC 5.3.1.5
   D-Glucose <=> D-Fructose  (cytosol)
   Genes: WP_012014798.1

49. Hexokinase (D-fructose:ATP) (HEX7), EC 2.7.1.4
   ATP + D-Fructose => ADP + D-Fructose 6-phosphate + H+  (cytosol)
   Genes: WP_012014471.1 or WP_018829726.1

50. 3,5-cyclic-nucleotide phosphodiesterase (CDGUNPD)
   H2O + Cyclic diguanosine monophosphate => H+ + 5-Phosphoguanylyl(3->5)guanosine  (cytosol)
   Genes: WP_011905260.1 or WP_011905476.1 or WP_012014892.1 or WP_012015143.1 or WP_018830577.1 or WP_026274859.1 or WP_028565386.1

51. Cytidine hydrolase (CYTDH), EC 3.2.2.8
   Cytidine + H2O => Cytosine + D-Ribose  (cytosol)
   Genes: WP_011905218.1

52. Ribokinase (RBK), EC 2.7.1.15
   ATP + D-Ribose => ADP + H+ + Alpha-D-Ribose 5-phosphate  (cytosol)
   Genes: WP_011905104.1

53. D(-)-tartrate dehydratase (DTARTD), EC 4.2.1.81
   D-tartrate => H2O + Oxaloacetate  (cytosol)
   Genes: WP_026275288.1

54. Formyl-CoA Transferase (FORCT), EC 2.8.3.16
   Formyl-CoA + Oxalate <=> Formate + Oxalyl-CoA  (cytosol)
   Genes: WP_012014022.1

55. Hydroxypyruvate isomerase (HPYRI), EC 5.3.1.22
   Hydroxypyruvate <=> 2-Hydroxy-3-oxopropanoate  (cytosol)
   Genes: WP_020678885.1

56. Hydroxypyruvate reductase (NADH) (HPYRRx), EC 1.1.1.81
   H+ + Hydroxypyruvate + NADH => (R)-Glycerate + NAD+  (cytosol)
   Genes: WP_012014188.1

57. B-galactosidase (LACZ), EC 3.2.1.23
   H2O + Lactose => D-Galactose + D-Glucose  (cytosol)
   Genes: WP_012013672.1

58. Galactokinase (GALKr), EC 2.7.1.6
   ATP + D-Galactose <=> ADP + Alpha-D-Galactose 1-phosphate + H+  (cytosol)

59. UDPglucose--hexose-1-phosphate uridylyltransferase (UGLT), EC 2.7.7.12
   Alpha-D-Galactose 1-phosphate + UDPglucose <=> D-Glucose 1-phosphate + UDPgalactose  (cytosol)

60. UDPglucose 4-epimerase (UDPG4E), EC 5.1.3.2
   UDPglucose <=> UDPgalactose  (cytosol)
   Genes: WP_011903963.1 or WP_011904264.1 or WP_011904706.1 or WP_011905043.1

61. B-galactosidase (LACZpp), EC 3.2.1.23
   H2O + Lactose => D-Galactose + D-Glucose  (periplasm)
   Genes: WP_012013672.1

62. Lactaldehyde dehydrogenase (LCADi), EC 1.2.1.22
   H2O + L-Lactaldehyde + NAD+ => 2 H+ + L-Lactate + NADH  (cytosol)
   Genes: WP_011904738.1 or WP_011904868.1 or WP_012013825.1 or WP_012014062.1 or WP_029125245.1

63. Methylmalonyl-CoA mutase (MMM)
   Succinyl-CoA => (S)-Methylmalonyl-CoA  (cytosol)
   Genes: WP_043535460.1

64. Methylmalonyl-CoA epimerase (MME), EC 5.1.99.1
   (R)-Methylmalonyl-CoA <=> (S)-Methylmalonyl-CoA  (cytosol)
   Genes: WP_011906003.1 or WP_012014817.1

65. Methylmalonyl-CoA mutase (MMM2), EC 5.4.99.2
   Succinyl-CoA => (R)-Methylmalonyl-CoA  (cytosol)
   Genes: WP_043535460.1 or (WP_012015020.1 and WP_026274797.1)

66. Phosphoglycolate phosphatase (PGLYCP), EC 3.1.3.18
   2-Phosphoglycolate + H2O => Glycolate + Phosphate  (cytosol)
   Genes: WP_011903995.1 or WP_011904631.1 or WP_011905045.1

67. Glycolate oxidase (GLYCTO2)
   Glycolate + Ubiquinone-8 => Glyoxylate + Ubiquinol-8  (cytosol)
   Genes: WP_011904193.1

68. Glycolate oxidase (GLYCTO3)
   Glycolate + Menaquinone 8 => Glyoxylate + Menaquinol 8  (cytosol)
   Genes: WP_011904193.1

69. Glycolate oxidase (GLYCTO4)
   2-Demethylmenaquinone 8 + Glycolate => 2-Demethylmenaquinol 8 + Glyoxylate  (cytosol)
   Genes: WP_011904193.1

70. Phosphomannomutase (PMANM), EC 5.4.2.8
   D-Mannose 1-phosphate <=> D-Mannose 6-phosphate  (cytosol)
   Genes: WP_011904872.1 or WP_012015067.1 or WP_028564049.1

71. Mannose 6-phosphate phosphatase (MN6PP)
   H2O + D-Mannose 6-phosphate => D-Mannose + Phosphate  (cytosol)
   Genes: WP_011905799.1

72. Hexokinase (D-mannose:ATP) (HEX4), EC 2.7.1.7
   ATP + D-Mannose => ADP + H+ + D-Mannose 6-phosphate  (cytosol)
   Genes: WP_018829726.1

73. Phosphopentomutase 2 (deoxyribose) (PPM2), EC 5.4.2.7
   2-Deoxy-D-ribose 1-phosphate <=> 2-Deoxy-D-ribose 5-phosphate  (cytosol)

74. Deoxyribose-phosphate aldolase (DRPA), EC 4.1.2.4
   2-Deoxy-D-ribose 5-phosphate => Acetaldehyde + Glyceraldehyde 3-phosphate  (cytosol)
   Genes: WP_011904739.1

75. Uridine hydrolase (URIH), EC 3.2.2.3
   H2O + Uridine => D-Ribose + Uracil  (cytosol)
   Genes: WP_011905218.1

76. 3-methyl-2-oxopentanoate dehydrogenase (ferredoxin) (VOR3b)
   (S)-3-Methyl-2-oxopentanoate + CoA + Ferredoxin (oxidized form 4:2) <=> CO2 + H+ + 2-Methylbutanoyl-CoA + Ferredoxin (reduced form 4:2)  (cytosol)

77. Xylose isomerase (XYLI1), EC 5.3.1.5
   D-Xylose <=> D-Xylulose  (cytosol)
   Genes: WP_012014798.1

78. Xylulokinase (XYLK), EC 2.7.1.17
   ATP + D-Xylulose => ADP + H+ + D-Xylulose 5-phosphate  (cytosol)
   Genes: WP_012014797.1

Genes: WP_011904414.1, WP_011905074.1, WP_020678837.1, WP_011904848.1, WP_011904166.1, WP_012013825.1, WP_029125245.1, WP_011904000.1, WP_011904738.1, WP_011904868.1, WP_011905465.1, WP_012014062.1, WP_026274851.1, WP_011905012.1, WP_012014882.1, WP_012015709.1, WP_011905458.1, WP_011905260.1, WP_011905476.1, WP_012014892.1, WP_012015143.1, WP_018830577.1, WP_026274859.1, WP_028565386.1, WP_011905218.1, WP_011905424.1, WP_012013865.1, WP_011904739.1, WP_026275288.1, WP_012014022.1, WP_012015535.1, WP_011904168.1, WP_011904193.1, WP_011904413.1, WP_011904416.1, WP_026275230.1, WP_018829726.1, WP_012014471.1, WP_026274842.1, WP_012014731.1, WP_020678885.1, WP_012014188.1, WP_012013672.1, WP_011904875.1, WP_026275132.1, WP_011905502.1, WP_012013646.1, WP_011906003.1, WP_012014817.1, WP_043535460.1, WP_012015020.1, WP_026274797.1, WP_011905799.1, WP_012014730.1, WP_012014733.1, WP_011904618.1, WP_011905258.1, WP_011904946.1, WP_011903995.1, WP_011904631.1, WP_011905045.1, WP_011905194.1, WP_011905596.1, WP_012015170.1, WP_011904872.1, WP_012015067.1, WP_028564049.1, WP_011905104.1, WP_012014010.1, WP_012014750.1, WP_011904775.1, WP_018830883.1, WP_026275429.1, WP_011903963.1, WP_011904264.1, WP_011904706.1, WP_011905043.1, WP_012014798.1, WP_012014797.1